Glycine, serine and threonine metabolism - Podospora pseudocomata
KEGG pathway ppsd00260
Organism: Podospora pseudocomata (Eukaryotes > Fungi > Ascomycetes > Sordariomycetes)
Genes are placed on KEGG's reference pathway by orthology. The organism may not use every step.
Class: Metabolism > Amino acid metabolism

Serine is derived from 3-phospho-D-glycerate, an intermediate of glycolysis, and glycine is derived from serine. Threonine is an essential amino acid, which animals cannot synthesize. In bacteria and plants, threonine is derived from aspartate.

Threonine biosynthesis, aspartate => homoserine => threonine (module M00018, complete in this genome)
1. L-Aspartate => 4-Phospho-L-aspartate. ATP + L-Aspartate <=> ADP + 4-Phospho-L-aspartate (R00480, EC 2.7.2.4). Catalysed by aspartate kinase: QC762_209650 (87907774).
2. 4-Phospho-L-aspartate => L-Aspartate 4-semialdehyde. L-Aspartate 4-semialdehyde + Orthophosphate + NADP+ <=> 4-Phospho-L-aspartate + NADPH + H+ (R02291, EC 1.2.1.11). Catalysed by aspartate-semialdehyde dehydrogenase: HOM2 (87905827).
3. L-Aspartate 4-semialdehyde <=> L-Homoserine. L-Homoserine + NAD+ <=> L-Aspartate 4-semialdehyde + NADH + H+ (R01773, EC 1.1.1.3). Catalysed by homoserine dehydrogenase: HOM6 (87910187). Alternatively: L-Homoserine + NADP+ <=> L-Aspartate 4-semialdehyde + NADPH + H+ (R01775, EC 1.1.1.3). Catalysed by homoserine dehydrogenase: HOM6.
4. L-Homoserine => O-Phospho-L-homoserine. ATP + L-Homoserine <=> ADP + O-Phospho-L-homoserine (R01771, EC 2.7.1.39). Catalysed by homoserine kinase: THR1_1 (87907776).
5. O-Phospho-L-homoserine => L-Threonine. O-Phospho-L-homoserine + H2O <=> L-Threonine + Orthophosphate (R01466, EC 4.2.3.1). Catalysed by threonine synthase: QC762_603950 (87911995).

Serine biosynthesis, glycerate-3P => serine (module M00020, complete in this genome)
1. 3-Phospho-D-glycerate <=> 3-Phosphonooxypyruvate. 3-Phospho-D-glycerate + NAD+ <=> 3-Phosphonooxypyruvate + NADH + H+ (R01513, EC 1.1.1.95). Catalysed by D-3-phosphoglycerate dehydrogenase / 2-oxoglutarate reductase: SER33 (87907343), QC762_409430 (87910305).
2. 3-Phosphonooxypyruvate <=> O-Phospho-L-serine. O-Phospho-L-serine + 2-Oxoglutarate <=> 3-Phosphonooxypyruvate + L-Glutamate (R04173, EC 2.6.1.52). Catalysed by phosphoserine aminotransferase: SER1 (87907355).
3. O-Phospho-L-serine => L-Serine. O-Phospho-L-serine + H2O <=> L-Serine + Orthophosphate (R00582, EC 3.1.3.3). Catalysed by phosphoserine phosphatase: SER2 (87906315).

Glycine cleavage system (module M00621, complete in this genome)
1. Glycine + Lipoylprotein <=> [Protein]-S8-aminomethyldihydrolipoyllysine + CO2 (R03425, EC 1.4.4.2). Catalysed by glycine cleavage system P protein (glycine dehydrogenase): GCV2 (87906554).
2. [Protein]-S8-aminomethyldihydrolipoyllysine + Tetrahydrofolate <=> Dihydrolipoylprotein + 5,10-Methylenetetrahydrofolate + Ammonia (R04125, EC 2.1.2.10). Catalysed by glycine cleavage system T protein (aminomethyltransferase): GCV1 (87905705).
3. Dihydrolipoylprotein => Lipoylprotein. Dihydrolipoylprotein + NAD+ <=> Lipoylprotein + NADH + H+ (R03815, EC 1.8.1.4). Catalysed by dihydrolipoyl dehydrogenase: LPD1 (87910910).
4. From the substrate of step 2: Glycine + Tetrahydrofolate => Ammonia + 5,10-Methylenetetrahydrofolate. Glycine + Tetrahydrofolate + NAD+ <=> 5,10-Methylenetetrahydrofolate + Ammonia + CO2 + NADH + H+ (R01221, EC 1.4.1.27). Catalysed by glycine cleavage system P protein (glycine dehydrogenase): GCV2; dihydrolipoyl dehydrogenase: LPD1; glycine cleavage system T protein (aminomethyltransferase): GCV1; glycine cleavage system H protein: GCV3 (87907423).

Cysteine biosynthesis, homocysteine + serine => cysteine (module M00338, complete in this genome)
1. L-Serine + L-Homocysteine => L-Cystathionine. L-Serine + L-Homocysteine <=> L-Cystathionine + H2O (R01290, EC 4.2.1.22). Catalysed by cystathionine beta-synthase: CYS4 (87913084).
2. L-Cystathionine <=> L-Cysteine. L-Cystathionine + H2O <=> L-Cysteine + Ammonia + 2-Oxobutanoate (R01001, EC 4.4.1.1). Catalysed by cystathionine gamma-lyase: CYS3_1 (87905409).

Betaine degradation, bacteria, betaine => pyruvate (module M00975, partly present)
1. Betaine => N,N-Dimethylglycine. Reaction R13016. No gene is listed for this step.
2. N,N-Dimethylglycine => Sarcosine. Reaction R01564 or R01565 or R13028. No gene is listed for this step.
3. Sarcosine => Glycine. Sarcosine + H2O + Oxygen <=> Glycine + Formaldehyde + Hydrogen peroxide (R00610, EC 1.5.3.1). Catalysed by sarcosine oxidase / L-pipecolate oxidase: QC762_408970 (87910260), QC762_602240 (87911824).
4. Glycine <=> L-Serine. 5,10-Methylenetetrahydrofolate + Glycine + H2O <=> Tetrahydrofolate + L-Serine (R00945, EC 2.1.2.1). Catalysed by glycine hydroxymethyltransferase: CBS2 (87909426), SHM2 (87911221).
5. L-Serine => Pyruvate. L-Serine <=> Pyruvate + Ammonia (R00220, EC 4.3.1.17, 4.3.1.19). Catalysed by threonine dehydratase: QC762_201060 (87906905), ILV1 (87910866); L-serine/L-threonine ammonia-lyase: CHA1 (87907391).

Further reactions
  L-Threonine <=> Glycine. L-Threonine <=> Glycine + Acetaldehyde (R00751, EC 4.1.2.48). Catalysed by threonine aldolase: QC762_102060 (87904498).
  Glycine => Glyoxylate. Glycine + H2O + Oxygen <=> Glyoxylate + Ammonia + Hydrogen peroxide (R00366, EC 1.4.3.3). Catalysed by D-amino-acid oxidase: DAO1 (87912431).
  Aminoacetone => Methylglyoxal. Aminoacetone + H2O + Oxygen <=> Methylglyoxal + Ammonia + Hydrogen peroxide (R02529, EC 1.4.3.21, 1.4.3.4). Catalysed by monoamine oxidase: QC762_403920 (87909759); primary-amine oxidase: AMO1 (87909778), QC762_504820 (87910815), QC762_507980 (87911117), QC762_509740 (87911288).
  Glycine <=> Glyoxylate. Glycine + 2-Oxoglutarate <=> Glyoxylate + L-Glutamate (R00372, EC 2.6.1.44). Catalysed by alanine-glyoxylate transaminase / serine-glyoxylate transaminase / serine-pyruvate transaminase: QC762_308220 (87909023).
  Glycine => 5-Aminolevulinate. Succinyl-CoA + Glycine <=> 5-Aminolevulinate + CoA + CO2 (R00830, EC 2.3.1.37). Catalysed by 5-aminolevulinate synthase: HEM1 (87912988).
  Glycine <=> L-Allothreonine. L-Allothreonine <=> Glycine + Acetaldehyde (R06171, EC 4.1.2.48). Catalysed by threonine aldolase: QC762_102060.
  L-Allothreonine => L-2-Amino-3-oxobutanoic acid. L-Allothreonine + NADP+ <=> L-2-Amino-3-oxobutanoic acid + NADPH + H+ (R10851, EC 1.1.1.381). Catalysed by 3-hydroxy acid dehydrogenase / malonic semialdehyde reductase: QC762_602210 (87911822).
  L-Threonine => 2-Oxobutanoate. L-Threonine <=> 2-Oxobutanoate + Ammonia (R00996, EC 4.3.1.19). Catalysed by threonine dehydratase: QC762_201060, ILV1; L-serine/L-threonine ammonia-lyase: CHA1.
  L-Serine <=> Hydroxypyruvate. L-Serine + Pyruvate <=> Hydroxypyruvate + L-Alanine (R00585, EC 2.6.1.51). Catalysed by alanine-glyoxylate transaminase / serine-glyoxylate transaminase / serine-pyruvate transaminase: QC762_308220.
  L-Serine <=> Glycine. L-Serine + Glyoxylate <=> Hydroxypyruvate + Glycine (R00588, EC 2.6.1.45). Catalysed by alanine-glyoxylate transaminase / serine-glyoxylate transaminase / serine-pyruvate transaminase: QC762_308220.
  L-Serine => L-Cysteine. L-Serine + Hydrogen sulfide <=> L-Cysteine + H2O (R00891, EC 4.2.1.22). Catalysed by cystathionine beta-synthase: CYS4.
  L-Serine => Phosphatidylserine. CDP-diacylglycerol + L-Serine <=> CMP + Phosphatidylserine (R01800, EC 2.7.8.8). Catalysed by CDP-diacylglycerol---serine O-phosphatidyltransferase: CHO1 (87910936).
  L-Serine => L-Tryptophan. L-Serine + Indoleglycerol phosphate <=> L-Tryptophan + D-Glyceraldehyde 3-phosphate + H2O (R02722, EC 4.2.1.20). Catalysed by tryptophan synthase: TRP3_1 (87909337).
  D-Glycerate => 3-Phospho-D-glycerate. ATP + D-Glycerate <=> ADP + 3-Phospho-D-glycerate (R01514, EC 2.7.1.31). Catalysed by D-glycerate 3-kinase: QC762_123800 (87906708).
  2-Phospho-D-glycerate <=> 3-Phospho-D-glycerate (R01518, EC 5.4.2.12). Catalysed by 2,3-bisphosphoglycerate-independent phosphoglycerate mutase: QC762_509150 (87911236).

Modules complete in this genome
  Serine biosynthesis, glycerate-3P => serine (M00020)
  Cysteine biosynthesis, homocysteine + serine => cysteine (M00338)
  Threonine biosynthesis, aspartate => homoserine => threonine (M00018)
  Glycine cleavage system (M00621)
